Organism: Streptomonospora nanhaiensis. Proteins placed by automatic annotation (unreviewed entries).

Member: 3-hydroxyacyl-CoA dehydrogenase (EC 1.1.1.35). Genes: HNR12_000149 (A0A853BGY6)
  a (3S)-3-hydroxyacyl-CoA + NAD(+) = a 3-oxoacyl-CoA + NADH + H(+) [RHEA:22432]
Other members. Genes: HNR12_000184 (A0A853BH80)

Pathway: fatty acid beta-oxidation (lipid metabolism) in Streptomonospora nanhaiensis.
